A KEGG organism pathway
Organism: Hylobates moloch (silvery gibbon) (Eukaryotes > Animals > Mammals > Primates)
Projected from a reference pathway through KEGG orthologs, so not all of it need apply to this organism.

Interactions and regulation (reference wiring, genes placed by orthology):
  IFNG binds IFNGR1/IFNGR2.
  IFNGR1/IFNGR2 binds JAK1/JAK2.
  JAK1/JAK2 activates STAT1 by phosphorylation.
  STAT1 activates CIITA.
  STAT1 induces expression of IRGM and NOS2.
  CIITA induces expression of 116460144 [MHC2] group (116460144 [MHC2], 116460248 [MHC2], 116460249 [MHC2], 116460315 [MHC2], 116460316 [MHC2], 116460317 [MHC2], 116460318 [MHC2], 116460319 [MHC2], 116460327 [MHC2], 116460328 [MHC2], 116460329 [MHC2], 116460331 [MHC2], 116460420 [MHC2]).
  LY96 binds TLR4.
  TLR4 activates MYD88.
  MYD88 activates IRAK1/IRAK4.
  IRAK1/IRAK4 activates TRAF6.
  TRAF6 activates the complex of TAB1/116463159 [MAP3K7IP2]/116463202 [MAP3K7IP2] + MAP3K7.
  SOCS1 inhibits JAK1/JAK2 by binding.
  LAMC1 group (LAMC1, LAMB1, LAMA1, LAMA2, LAMA5, LAMA3, LAMA4, LAMB2, LAMB3, LAMB4, LAMC2, LAMC3) binds ITGA6/ITGB1.
  HSPA1B group (HSPA1B, HSPA1A, HSPA1L, HSPA6, HSPA8) binds TLR2.
  TLR2 activates MYD88.
  MAP3K7 activates MAP2K3/MAP2K6 and CHUK/IKBKB/IKBKG by phosphorylation.
  MAP3K7 indirectly activates MAPK8/MAPK10/MAPK9 and MAPK1/MAPK3 by phosphorylation.
  MAP2K3/MAP2K6 activates MAPK12 group (MAPK12, MAPK11, MAPK14, MAPK13) by phosphorylation.
  CHUK/IKBKB/IKBKG phosphorylates NFKBIA/NFKBIB.
  NFKBIA/NFKBIB dissociates from NFKB1/RELA.
  NFKB1/RELA induces expression of NOS2, IL12B/116463392 [IL12A]/116463424 [IL12A], TNF, BCL2/BCL2L1 and BIRC3 group (BIRC3, BIRC2, XIAP, BIRC7, 116479588 [XIAP]).
  BIRC3 group inhibits CASP9 and CASP3.
  CASP9 activates CASP3.
  CD40LG binds CD40.
  CD40 indirectly induces expression of IL12B/116463392 [IL12A]/116463424 [IL12A].
  GNAI3 group (GNAI3, GNAI1, GNAO1, 116464223 [GNAI], 116464225 [GNAI]) indirectly activates PIK3CG/PIK3R5/PIK3R6.
  116471160 [CYC] group (116471160 [CYC], 116476907 [CYC], 116809676 [CYC], 116811446 [CYC], 116812987 [CYC]) activates CASP9.
  AKT3/AKT2/AKT1 inhibits BAD by phosphorylation.
  CASP8 activates CASP3.
  PPIF activates CCR5.
  CCR5 activates GNAI3 group.
  GNAI3 group indirectly induces expression of IL12B/116463392 [IL12A]/116463424 [IL12A].
  ALOX5 is linked to Lipoxin A4 (relation type not given).
  IL10 binds IL10RA/IL10RB.
  IL10RA/IL10RB binds JAK1/TYK2.
  JAK1/TYK2 activates STAT3 by phosphorylation.
  STAT3 indirectly represses expression of IL12B/116463392 [IL12A]/116463424 [IL12A].

Genes:
  ALOX5 (116461149): polyunsaturated fatty acid 5-lipoxygenase isoform X1 [K00461; EC 1.13.11.34]
  BAD (116468949): bcl2-associated agonist of cell death [K02158]
  BCL2 (116468493): apoptosis regulator Bcl-2 [K02161]
  CASP3 (116466067): caspase-3 isoform X1 [K02187; EC 3.4.22.56]
  NFKB1 (116483343): nuclear factor NF-kappa-B p105 subunit isoform X1 [K02580]
  NFKBIB (116480724): NF-kappa-B inhibitor beta isoform X1 [K02581]
  TNF (116460115): tumor necrosis factor isoform X2 [K03156]
  CD40 (116461078): tumor necrosis factor receptor superfamily member 5 isoform X1 [K03160]
  CD40LG (116812081): CD40 ligand [K03161]
  TRAF6 (116476347): TNF receptor-associated factor 6 [K03175; EC 2.3.2.27]
  HSPA1B (116460285): heat shock 70 kDa protein 1B [K03283]
  HSPA1A (116460286): heat shock 70 kDa protein 1A [K03283]
  HSPA1L (116460287): heat shock 70 kDa protein 1-like [K03283]
  HSPA6 (116473328): heat shock 70 kDa protein 6 [K03283]
  HSPA8 (116477090): heat shock cognate 71 kDa protein [K03283]
  CCR5 (116472337): C-C chemokine receptor type 5 [K04180]
  MAPK1 (116459126): mitogen-activated protein kinase 1 [K04371; EC 2.7.11.24]
  MAPK3 (116470222): mitogen-activated protein kinase 3 [K04371; EC 2.7.11.24]
  CASP8 (116810454): caspase-8 isoform X1 [K04398; EC 3.4.22.61]
  CASP9 (116812958): caspase-9 isoform X1 [K04399; EC 3.4.22.62]
  TAB1 (116458812): TGF-beta-activated kinase 1 and MAP3K7-binding protein 1 isoform X2 [K04403]
  116463159: TAK1-binding protein 2 [K04404]
  116463202: TAK1-binding protein 2 [K04404]
  MAP3K7 (116469793): mitogen-activated protein kinase kinase kinase 7 isoform X1 [K04427; EC 2.7.11.25]
  MAP2K3 (116483006): dual specificity mitogen-activated protein kinase kinase 3 isoform X1 [K04432; EC 2.7.12.2]
  MAP2K6 (116483711): dual specificity mitogen-activated protein kinase kinase 6 isoform X1 [K04433; EC 2.7.12.2]
  MAPK8 (116460769): mitogen-activated protein kinase 8 isoform X1 [K04440; EC 2.7.11.24]
  MAPK10 (116463128): mitogen-activated protein kinase 10 isoform X1 [K04440; EC 2.7.11.24]
  MAPK9 (116471970): mitogen-activated protein kinase 9 isoform X1 [K04440; EC 2.7.11.24]
  MAPK12 (116458518): mitogen-activated protein kinase 12 isoform X2 [K04441; EC 2.7.11.24]
  MAPK11 (116458519): mitogen-activated protein kinase 11 isoform X1 [K04441; EC 2.7.11.24]
  MAPK14 (116459642): mitogen-activated protein kinase 14 isoform X1 [K04441; EC 2.7.11.24]
  MAPK13 (116459649): mitogen-activated protein kinase 13 [K04441; EC 2.7.11.24]
  JAK2 (116458453): tyrosine-protein kinase JAK2 [K04447; EC 2.7.10.2]
  AKT3 (116457903): RAC-gamma serine/threonine-protein kinase isoform X1 [K04456; EC 2.7.11.1]
  AKT2 (116480683): RAC-beta serine/threonine-protein kinase [K04456; EC 2.7.11.1]
  AKT1 (116485139): RAC-alpha serine/threonine-protein kinase isoform X1 [K04456; EC 2.7.11.1]
  CHUK (116485121): inhibitor of nuclear factor kappa-B kinase subunit alpha isoform X1 [K04467; EC 2.7.11.10]
  GNAO1 (116471265): guanine nucleotide-binding protein G(o) subunit alpha isoform X1 [K04534]
  BCL2L1 (116461353): bcl-2-like protein 1 isoform X1 [K04570]
  116464223: guanine nucleotide-binding protein G(i) subunit alpha-2 isoform X1 [K04630]
  116464225: guanine nucleotide-binding protein G(i) subunit alpha-2 [K04630]
  GNAI3 (116469652): guanine nucleotide-binding protein G(i) subunit alpha-3 [K04630]
  GNAI1 (116814165): guanine nucleotide-binding protein G(i) subunit alpha-1 [K04630]
  IFNG (116479646): interferon gamma [K04687]
  STAT3 (116474863): signal transducer and activator of transcription 3 isoform X1 [K04692]
  SOCS1 (116462317): suppressor of cytokine signaling 1 [K04694]
  116479588: LOW QUALITY PROTEIN: E3 ubiquitin-protein ligase XIAP-like [K04725; EC 2.3.2.27]
  XIAP (116484196): E3 ubiquitin-protein ligase XIAP [K04725; EC 2.3.2.27]
  MYD88 (116473667): myeloid differentiation primary response protein MyD88 isoform X1 [K04729]
  IRAK1 (116812171): interleukin-1 receptor-associated kinase 1 isoform X1 [K04730; EC 2.7.11.1]
  IRAK4 (116481090): interleukin-1 receptor-associated kinase 4 isoform X1 [K04733; EC 2.7.11.1]
  NFKBIA (116484638): NF-kappa-B inhibitor alpha [K04734]
  RELA (116469011): transcription factor p65 isoform X1 [K04735]
  IFNGR1 (116472865): interferon gamma receptor 1 isoform X1 [K05132]
  IFNGR2 (116482637): interferon gamma receptor 2 isoform X2 [K05133]
  IL10RA (116476997): interleukin-10 receptor subunit alpha [K05134]
  IL10RB (116482630): interleukin-10 receptor subunit beta isoform X1 [K05135]
  LY96 (116812651): lymphocyte antigen 96 [K05400]
  116463392: interleukin-12 subunit alpha [K05406]
  116463424: interleukin-12 subunit alpha [K05406]
  IL12B (116471783): interleukin-12 subunit beta [K05425]
  IL10 (116457671): interleukin-10 [K05443]
  LAMC1 (116457708): laminin subunit gamma-1 [K05635]
  LAMB1 (116810921): laminin subunit beta-1 [K05636]
  LAMA1 (116468730): laminin subunit alpha-1 [K05637]
  LAMA2 (116476913): laminin subunit alpha-2 [K05637]
  ITGB1 (116461858): integrin beta-1 [K05719]
  LAMA5 (116461395): laminin subunit alpha-5 [K06240]
  LAMA3 (116468664): laminin subunit alpha-3 isoform X1 [K06240]
  LAMA4 (116471121): laminin subunit alpha-4 [K06241]
  LAMB2 (116473484): laminin subunit beta-2 isoform X1 [K06243]
  LAMB3 (116457403): laminin subunit beta-3 [K06244]
  LAMB4 (116809645): laminin subunit beta-4 [K06245]
  LAMC2 (116457985): laminin subunit gamma-2 [K06246]
  LAMC3 (116475776): laminin subunit gamma-3 isoform X2 [K06247]
  ITGA6 (116810655): integrin alpha-6 isoform X3 [K06485]
  116460144: HLA class II histocompatibility antigen, DO alpha chain [K06752]
  116460248: HLA class II histocompatibility antigen, DP alpha 1 chain [K06752]
  116460249: HLA class II histocompatibility antigen, DP beta 1 chain [K06752]
  116460315: HLA class II histocompatibility antigen, DQ beta 1 chain isoform X2 [K06752]
  116460316: HLA class II histocompatibility antigen, DRB1 beta chain [K06752]
  116460317: HLA class II histocompatibility antigen, DQ alpha 2 chain-like [K06752]
  116460318: HLA class II histocompatibility antigen, DQ alpha 1 chain-like [K06752]
  116460319: HLA class II histocompatibility antigen, DR alpha chain [K06752]
  116460327: HLA class II histocompatibility antigen, DQ alpha 2 chain [K06752]
  116460328: HLA class II histocompatibility antigen, DQ beta 2 chain isoform X1 [K06752]
  116460329: HLA class II histocompatibility antigen, DM beta chain [K06752]
  116460331: HLA class II histocompatibility antigen, DM alpha chain [K06752]
  116460420: HLA class II histocompatibility antigen, DO beta chain isoform X1 [K06752]
  IKBKB (116461632): inhibitor of nuclear factor kappa-B kinase subunit beta isoform X1 [K07209; EC 2.7.11.10]
  IKBKG (116464818): NF-kappa-B essential modulator isoform X2 [K07210]
  CIITA (116462264): MHC class II transactivator isoform X1 [K08060; EC 2.7.11.1]
  116471160: cytochrome c [K08738]
  116476907: cytochrome c [K08738]
  116809676: cytochrome c [K08738]
  116811446: cytochrome c [K08738]
  116812987: cytochrome c [K08738]
  PPIF (116460298): peptidyl-prolyl cis-trans isomerase F, mitochondrial [K09565; EC 5.2.1.8]
  TLR2 (116465400): toll-like receptor 2 [K10159]
  TLR4 (116475593): toll-like receptor 4 isoform X1 [K10160]
  JAK1 (116457829): tyrosine-protein kinase JAK1 isoform X1 [K11217; EC 2.7.10.2]
  TYK2 (116478444): non-receptor tyrosine-protein kinase TYK2 isoform X1 [K11219; EC 2.7.10.2]
  STAT1 (116810529): signal transducer and activator of transcription 1-alpha/beta [K11220]
  LDLR (116478469): low-density lipoprotein receptor [K12473]
  NOS2 (116474634): nitric oxide synthase, inducible [K13241; EC 1.14.13.39]
  TGFB1 (116480647): transforming growth factor beta-1 proprotein [K13375]
  TGFB2 (116457529): transforming growth factor beta-2 proprotein isoform X1 [K13376]
  TGFB3 (116456166): transforming growth factor beta-3 proprotein [K13377]
  IRGM (116471725): immunity-related GTPase family M protein [K14139; EC 3.6.5.-]
  BIRC3 (116476859): baculoviral IAP repeat-containing protein 3 [K16060]
  BIRC2 (116476860): baculoviral IAP repeat-containing protein 2 isoform X1 [K16060]
  BIRC7 (116460817): baculoviral IAP repeat-containing protein 7 isoform X1 [K16061]
  PIK3CG (116814224): phosphatidylinositol 4,5-bisphosphate 3-kinase catalytic subunit gamma isoform isoform X1 [K21289; EC 2.7.1.153]
  PIK3R5 (116458584): phosphoinositide 3-kinase regulatory subunit 5 isoform X1 [K21290]
  PIK3R6 (116458845): phosphoinositide 3-kinase regulatory subunit 6 isoform X1 [K21290]

This pathway is Toxoplasmosis - Hylobates moloch (silvery gibbon).
KEGG pathway hmh05145
Class: Human Diseases > Infectious disease: parasitic
